Organism: Phyllostachys edulis
Source: MapMan bin assignment (PLAZA 5.0)

Genes assigned to this bin (5):
PH02Gene31894, PH02Gene29462, PH02Gene48475, PH02Gene48473, PH02Gene14912

MapMan bin: External stimuli response > toxic compounds > arsenic > arsenate reductase (HAC)
Identifier: 26.7.2.2
Parent bin: External stimuli response > toxic compounds > arsenic
